Organism: Georgenia thermotolerans. Proteins placed by automatic annotation (unreviewed entries).

Member: enoyl-[acyl-carrier-protein] reductase (NADH) (EC 1.3.1.9). Genes: fabI (GB883_12255, A0A7J5UN52)
  a 2,3-saturated acyl-[ACP] + NAD(+) = a (2E)-enoyl-[ACP] + NADH + H(+) [RHEA:10240]

Pathway: mycolic acid biosynthesis (lipid metabolism) in Georgenia thermotolerans.
